A KEGG organism pathway
Organism: Lytechinus pictus (painted urchin) (Eukaryotes > Animals > other Deuterostomes > Echinoderms)
Genes are placed on KEGG's reference pathway by orthology. The organism may not use every step.

Reaction sequence 1
(1) alpha-D-Glucose => alpha-D-Glucose 6-phosphate. ATP + alpha-D-Glucose <=> ADP + alpha-D-Glucose 6-phosphate (R01786, EC 2.7.1.1). Catalysed by hexokinase: 129272719.
(2) alpha-D-Glucose 6-phosphate <=> D-Glucose 1-phosphate. D-Glucose 1-phosphate <=> alpha-D-Glucose 6-phosphate (R00959, EC 5.4.2.2). Catalysed by phosphoglucomutase: 129270992; phosphoglucomutase / phosphopentomutase: 129260848.
(3) D-Glucose 1-phosphate <=> UDP-glucose. UTP + D-Glucose 1-phosphate <=> Diphosphate + UDP-glucose (R00289, EC 2.7.7.9). Catalysed by UTP--glucose-1-phosphate uridylyltransferase: 129265054.

Reaction sequence 2
(1) N-Acetyl-D-glucosamine => N-Acetyl-D-glucosamine 6-phosphate. ATP + N-Acetyl-D-glucosamine <=> ADP + N-Acetyl-D-glucosamine 6-phosphate (R01201, EC 2.7.1.59). Catalysed by N-acetylglucosamine kinase: 129272331.
(2) N-Acetyl-D-glucosamine 6-phosphate <=> N-Acetyl-alpha-D-glucosamine 1-phosphate (R08193, EC 5.4.2.3). Catalysed by phosphoacetylglucosamine mutase: 129273444.
(3) N-Acetyl-alpha-D-glucosamine 1-phosphate => UDP-N-acetyl-alpha-D-glucosamine. UTP + N-Acetyl-alpha-D-glucosamine 1-phosphate <=> Diphosphate + UDP-N-acetyl-alpha-D-glucosamine (R00416, EC 2.7.7.23). Catalysed by UDP-N-acetylglucosamine/UDP-N-acetylgalactosamine diphosphorylase: 129263144.

Reaction sequence 3
(1) D-Mannose => D-Mannose 6-phosphate. ATP + D-Mannose <=> ADP + D-Mannose 6-phosphate (R01326, EC 2.7.1.1). Catalysed by hexokinase: 129272719.
(2) D-Mannose 6-phosphate <=> D-Mannose 1-phosphate (R01818, EC 5.4.2.8). Catalysed by phosphomannomutase: 129269437, 129270079, 129270449.
(3) D-Mannose 1-phosphate <=> GDP-mannose. GTP + D-Mannose 1-phosphate <=> Diphosphate + GDP-mannose (R00885, EC 2.7.7.13). Catalysed by mannose-1-phosphate guanylyltransferase: 129257241, 129257901.

Reaction sequence 4
(1) alpha-D-Galactose => alpha-D-Galactose 1-phosphate. ATP + alpha-D-Galactose <=> ADP + alpha-D-Galactose 1-phosphate (R01092, EC 2.7.1.6). Catalysed by galactokinase: 129254095.
(2) alpha-D-Galactose 1-phosphate <=> UDP-alpha-D-galactose. UDP-glucose + alpha-D-Galactose 1-phosphate <=> D-Glucose 1-phosphate + UDP-alpha-D-galactose (R00955, EC 2.7.7.12). Catalysed by UDPglucose--hexose-1-phosphate uridylyltransferase: 129262395.

Reaction sequence 5
(1) L-Fucose => L-Fucose 1-phosphate. ATP + L-Fucose <=> ADP + L-Fucose 1-phosphate (R03161, EC 2.7.1.52). Catalysed by fucokinase: 129254270.
(2) L-Fucose 1-phosphate <=> GDP-L-fucose. GTP + L-Fucose 1-phosphate <=> Diphosphate + GDP-L-fucose (R01951, EC 2.7.7.30). Catalysed by fucose-1-phosphate guanylyltransferase: 129261853.

Reaction sequence 6 (genes listed for only part of it)
(1) UDP-glucose => UDP-glucuronate. UDP-glucose + H2O + 2 NAD+ <=> UDP-glucuronate + 2 NADH + 2 H+ (R00286, EC 1.1.1.22). Catalysed by UDPglucose 6-dehydrogenase: 129262564.
(2) UDP-glucuronate => UDP-D-xylose. UDP-glucuronate <=> UDP-D-xylose + CO2 (R01384, EC 4.1.1.35). Catalysed by UDP-glucuronate decarboxylase: 129279276.
(3) UDP-D-xylose <=> UDP-L-arabinose. Reaction R01473. No gene is listed for this step.

Further reactions
- N-Acetyl-alpha-D-galactosamine 1-phosphate <=> UDP-N-acetyl-D-galactosamine. UTP + N-Acetyl-alpha-D-galactosamine 1-phosphate <=> Diphosphate + UDP-N-acetyl-D-galactosamine (R10183, EC 2.7.7.83). Catalysed by UDP-N-acetylglucosamine/UDP-N-acetylgalactosamine diphosphorylase: 129263144.
- D-Glucosamine 6-phosphate => N-Acetyl-D-glucosamine 6-phosphate. Acetyl-CoA + D-Glucosamine 6-phosphate <=> CoA + N-Acetyl-D-glucosamine 6-phosphate (R02058, EC 2.3.1.4). Catalysed by glucosamine-phosphate N-acetyltransferase: 129264554.
- D-Fructose 6-phosphate <=> D-Mannose 6-phosphate. D-Mannose 6-phosphate <=> D-Fructose 6-phosphate (R00772, EC 5.3.1.8). Catalysed by mannose-6-phosphate isomerase: 129279665.
- UDP-glucose <=> UDP-alpha-D-galactose (R00291, EC 5.1.3.2). Catalysed by UDP-glucose 4-epimerase: 129280364, 129280365.
- D-Glucuronate => D-Glucuronate 1-phosphate. ATP + D-Glucuronate <=> ADP + D-Glucuronate 1-phosphate (R01476, EC 2.7.1.43). Catalysed by glucuronokinase: 129267441.
- D-Glucosamine 6-phosphate => D-Fructose 6-phosphate. D-Glucosamine 6-phosphate + H2O <=> D-Fructose 6-phosphate + Ammonia (R00765, EC 3.5.99.6). Catalysed by glucosamine-6-phosphate deaminase: 129261011.
- N-Acetyl-D-glucosamine <=> N-Acetyl-D-mannosamine (R01207, EC 5.1.3.8). Catalysed by N-acylglucosamine 2-epimerase: 129257394.
- N-Acetyl-D-mannosamine => N-Acetyl-D-mannosamine 6-phosphate. ATP + N-Acetyl-D-mannosamine <=> ADP + N-Acetyl-D-mannosamine 6-phosphate (R02705, EC 2.7.1.60). Catalysed by bifunctional UDP-N-acetylglucosamine 2-epimerase / N-acetylmannosamine kinase: 129273594.
- N-Acetyl-D-glucosamine 6-phosphate => D-Glucosamine 6-phosphate. N-Acetyl-D-glucosamine 6-phosphate + H2O <=> D-Glucosamine 6-phosphate + Acetate (R02059, EC 3.5.1.25). Catalysed by N-acetylglucosamine-6-phosphate deacetylase: 129260158, 129261171, 129279890, 129280428.
- D-Glucosamine => D-Glucosamine 6-phosphate. ATP + D-Glucosamine <=> ADP + D-Glucosamine 6-phosphate (R01961, EC 2.7.1.1). Catalysed by hexokinase: 129272719.
- Chitobiose => N-Acetyl-D-glucosamine. Chitobiose + H2O <=> 2 N-Acetyl-D-glucosamine (R00022, EC 3.2.1.52). Catalysed by hexosaminidase: 129262378, 129262383.
- alpha-D-Glucose 6-phosphate <=> beta-D-Fructose 6-phosphate (R02740, EC 5.3.1.9). Catalysed by glucose-6-phosphate isomerase: 129254038.
- alpha-D-Glucose 6-phosphate <=> D-Fructose 6-phosphate (R13199, EC 5.3.1.9). Catalysed by glucose-6-phosphate isomerase: 129254038.
- D-Fructose => D-Fructose 6-phosphate. ATP + D-Fructose <=> ADP + D-Fructose 6-phosphate (R00760, EC 2.7.1.1). Catalysed by hexokinase: 129272719.
- N-Acetyl-D-galactosamine => N-Acetyl-alpha-D-galactosamine 1-phosphate. N-Acetyl-D-galactosamine + ATP <=> N-Acetyl-alpha-D-galactosamine 1-phosphate + ADP (R08967, EC 2.7.1.157). Catalysed by N-acetylgalactosamine kinase: 129260720.

Name of this pathway: Amino sugar and nucleotide sugar metabolism - Lytechinus pictus (painted urchin)
KEGG pathway lpic00520
Class: Metabolism > Glycan biosynthesis and metabolism

Modules complete in this genome
- UDP-Glc biosynthesis, Glc => UDP-Glc (M00549)
- UDP-Gal biosynthesis, Gal => UDP-Gal (M00554)
- UDP-GlcNAc biosynthesis, GlcNAc => UDP-GlcNAc (M01003)
- GDP-Man biosynthesis, Man => GDP-Man (M01015)
- GDP-L-Fuc biosynthesis, L-Fuc => GDP-L-Fuc (M01001)
- GDP-Man biosynthesis, Fru-6P => GDP-Man (M01000)
